Glycolysis / Gluconeogenesis in Gardnerella swidsinskii
Subsystem of 2792979.8 (emmamglass/bacterialvaginosis_interactions), a genome-scale metabolic model of Gardnerella swidsinskii. It holds 15 reactions and 20 genes.
The model file names no subsystems; reactions are grouped by the subsystem or pathway that their identifiers have in BiGG, VMH, KEGG or MetaCyc, so a group may be only a fragment of its pathway.
The model names genes by KEGG entries, such as gvg:HMPREF0421_20388. These are probably homologs, not this organism's own genes.

1. Phosphoglucomutase, EC 5.4.2.2, 5.4.2.5
   Glucose-1-phosphate <=> D-glucose-6-phosphate  (cytosol)
   Genes: gvg:HMPREF0421_20388 or sll:SLITO_v1c08020

2. Glucose-6-Phosphate Isomerase, EC 5.1.3.15, 5.3.1.9
   D-glucose-6-phosphate <=> beta-D-Glucose 6-phosphate  (cytosol)
   Genes: sniv:SFSGTM_15350 or gva:HMPREF0424_0343

3. Glucose-6-Phosphate Isomerase, EC 5.3.1.9
   beta-D-Glucose 6-phosphate <=> D-fructose-6-phosphate  (cytosol)
   Genes: sniv:SFSGTM_15350 or gva:HMPREF0424_0343

4. 2-Phospho-D-glycerate 2,3-phosphomutase, EC 5.4.2.1, 5.4.2.11, 5.4.2.12
   3-Phosphoglycerate <=> 2-Phospho-D-glycerate  (cytosol)
   Genes: gvg:HMPREF0421_20538 or nic:DSQ20_01035 or bcho:BcFMB_06125 or mib:UY43_C0001G0586

5. 14-3-2-protein, EC 4.2.1.11
   2-Phospho-D-glycerate <=> H2O + Phosphoenolpyruvate  (cytosol)
   Genes: gva:HMPREF0424_0662

6. ATP:pyruvate 2-O-phosphotransferase, EC 2.7.1.40
   ADP + Phosphoenolpyruvate + H+ <=> ATP + Pyruvate  (cytosol)
   Genes: gva:HMPREF0424_0607

7. (S)-Lactate:NAD+ oxidoreductase, EC 1.1.1.27
   L-Lactate + NAD <=> NADH + Pyruvate + H+  (cytosol)
   Genes: gva:HMPREF0424_0663

8. pyruvate dehydrogenase E1 component alpha subunit, EC 1.2.4.1, 2.2.1.6, 4.1.1.1
   Pyruvate + TPP + H+ => CO2 + 2-Hydroxyethyl-ThPP  (cytosol)
   Genes: gva:HMPREF0424_1043

9. 3-PGK, EC 2.7.2.3
   ATP + 3-Phosphoglycerate <=> 1,3-Bisphospho-D-glycerate + ADP  (cytosol)
   Genes: gva:HMPREF0424_0908 or dsd:GD606_04755

10. 3-phosphoglyceraldehyde dehydrogenase, EC 1.2.1.12, 1.2.1.59
   NAD + Phosphate + Glyceraldehyde3-phosphate <=> NADH + H+ + 1,3-Bisphospho-D-glycerate  (cytosol)
   Genes: gva:HMPREF0424_0471

11. RXN-6182, EC 5.3.1.9
   6-O-phosphonato-alpha-D-glucopyranose <=> 6-O-phosphonato-beta-D-fructofuranose  (cytosol)
   Genes: sniv:SFSGTM_15350 or gva:HMPREF0424_0343

12. ALCOHOL-DEHYDROG-RXN, EC 1.1.1.1, 1.1.1.71
   Ethanol + NAD <=> NADH + H+ + Acetaldehyde  (cytosol)
   Genes: gva:HMPREF0424_0254

13. Alpha-D-Glucose-1-Phosphate Phosphohydrolase, EC 3.1.3.10
   H2O + Glucose-1-phosphate => Phosphate + ALPHA-D-GLUCOSE  (cytosol)
   Genes: gvh:HMPREF9231_1023

14. 1,6-Diphosphofructose aldolase, EC 4.1.2.13
   1,6-di-O-phosphonato-beta-D-fructofuranose <=> Glycerone-phosphate + Glyceraldehyde3-phosphate  (cytosol)
   Genes: gva:HMPREF0424_0114

15. Triosephosphate Isomerase, EC 5.3.1.1
   Glyceraldehyde3-phosphate <=> Glycerone-phosphate  (cytosol)
   Genes: gva:HMPREF0424_0907 or tgy:X802_05030